# RNA processing > mRNA silencing > miRNA pathway > DCL1-HYL1 miRNA biogenesis complex

Organism: Triticum turgidum
Source: MapMan bin assignment (PLAZA 5.0)

RNA processing > mRNA silencing > miRNA pathway > DCL1-HYL1 miRNA biogenesis complex > endoribonuclease component DCL1 (2):
TRITD4Bv1G194690, TRITD5Av1G245840

RNA processing > mRNA silencing > miRNA pathway > DCL1-HYL1 miRNA biogenesis complex > component HYL1 (3):
TRITD5Av1G112990, TRITD5Bv1G093710, TRITD4Av1G141920

RNA processing > mRNA silencing > miRNA pathway > DCL1-HYL1 miRNA biogenesis complex > component SERRATE (6):
TRITD7Av1G228160, TRITD6Av1G037880, TRITD7Bv1G071950, TRITD7Bv1G177370, TRITD6Bv1G050890, TRITD7Av1G098180

RNA processing > mRNA silencing > miRNA pathway > DCL1-HYL1 miRNA biogenesis complex > component TOUGH (2):
TRITD7Bv1G058710, TRITD7Av1G084300

Identifier: 16.9.2.1
Parent bin: RNA processing > mRNA silencing > miRNA pathway
Child terms with annotated genes: RNA processing > mRNA silencing > miRNA pathway > DCL1-HYL1 miRNA biogenesis complex > endoribonuclease component DCL1 (2); RNA processing > mRNA silencing > miRNA pathway > DCL1-HYL1 miRNA biogenesis complex > component HYL1 (3); RNA processing > mRNA silencing > miRNA pathway > DCL1-HYL1 miRNA biogenesis complex > component SERRATE (6); RNA processing > mRNA silencing > miRNA pathway > DCL1-HYL1 miRNA biogenesis complex > component TOUGH (2)
